# Sphingolipid metabolism - Arcanobacterium haemolyticum
KEGG pathway ahe00600
Organism: Arcanobacterium haemolyticum (Prokaryotes > Bacteria > Actinomycetota > Arcanobacterium)
Derived from the reference map by orthology, which does not show that the pathway is active here.
Class: Metabolism > Lipid metabolism

## Reactions
  Lactosylceramide => Glucosylceramide. Lactosylceramide + H2O <=> Glucosylceramide + D-Galactose (R03355, EC 3.2.1.23). Catalysed by beta-galactosidase: Arch_1292.
  Gangliotriaosylceramide-II3 sulfate => Lactosylceramide sulfate. Gangliotriaosylceramide-II3 sulfate + H2O <=> Lactosylceramide sulfate + N-Acetyl-D-galactosamine (R12963, EC 3.2.1.52). Catalysed by hexosaminidase: Arch_0158, Arch_0722.
  GM4 => Galactosylceramide. Galactosylceramide + N-Acetylneuraminate <=> GM4 + H2O (R04018, EC 3.2.1.18). Catalysed by sialidase-1: Arch_0026, Arch_1299.
  Globoside => alpha-D-Galactosyl-(1->4)-beta-D-galactosyl-(1->4)-beta-D-glucosyl-(1<->1)-ceramide. alpha-D-Galactosyl-(1->4)-beta-D-galactosyl-(1->4)-beta-D-glucosyl-(1<->1)-ceramide + N-Acetyl-D-galactosamine <=> Globoside + H2O (R04184, EC 3.2.1.52). Catalysed by hexosaminidase: Arch_0158, Arch_0722.
  N-Acetyl-D-galactosaminyl-(N-acetylneuraminyl)-D-galactosyl-D-glucosylceramide => GM3. N-Acetyl-D-galactosaminyl-(N-acetylneuraminyl)-D-galactosyl-D-glucosylceramide + H2O <=> GM3 + N-Acetyl-D-galactosamine (R04586, EC 3.2.1.52). Catalysed by hexosaminidase: Arch_0158, Arch_0722.
  GM3 => Lactosylceramide. Lactosylceramide + N-Acetylneuraminate <=> GM3 + H2O (R03491, EC 3.2.1.18). Catalysed by sialidase-1: Arch_0026, Arch_1299.
  GA2 => Lactosylceramide. GA2 + H2O <=> Lactosylceramide + N-Acetyl-D-galactosamine (R03492, EC 3.2.1.52). Catalysed by hexosaminidase: Arch_0158, Arch_0722.
